Lysine degradation - Thermoplasmatales archaeon BRNA1
KEGG pathway tar00310
Organism: Thermoplasmatales archaeon BRNA1 (Prokaryotes > Archaea > Thermoplasmatota > unclassified Thermoplasmatales)
The steps and any description are KEGG's general ones. This genome's genes are matched to them by orthology.
Only part of this genome's gene assignments is listed here.
Class: Metabolism > Amino acid metabolism

## Reactions
Acetoacetyl-CoA => Acetyl-CoA. 2 Acetyl-CoA <=> CoA + Acetoacetyl-CoA (R00238, EC 2.3.1.9). Catalysed by acetyl-CoA C-acetyltransferase: TALC_00595, TALC_01574.
